Clusters of the STRING functional association network
Organism: Thermococcus nautili
Each line gives the genes, then the name.

taw3-2 (Hypothetical protein); BD01_1300 (Putative nucleic acid-binding protein, contains PIN domain); BD01_1301 (Hypothetical protein); BD01_1302 (Superfamily I DNA and RNA helicase and helicase subunits); BD01_1303 (Hypothetical protein); BD01_1304 (Hypothetical protein); BD01_1307 (Hypothetical protein); BD01_1308 (ABC transporter ATP-binding protein); BD01_1309 (ABC-type Na+ efflux pump, permease component); BD01_1310 (Hypothetical protein); BD01_1311 (Aspartate oxidase); BD01_1312 (Hypothetical protein); BD01_1313 (Putative nucleic acid-binding protein, contains PIN domain); nadA (Quinolinate synthase); BD01_1316 (Ribosomal protein S6); BD01_1317 (Transposase) -> Mixed, incl. Pyridine nucleotide biosynthesis, and Protein of unknown function DUF4932
BD01_1307 (Hypothetical protein); BD01_1308 (ABC transporter ATP-binding protein); BD01_1309 (ABC-type Na+ efflux pump, permease component); BD01_1310 (Hypothetical protein); BD01_1311 (Aspartate oxidase); BD01_1312 (Hypothetical protein); BD01_1313 (Putative nucleic acid-binding protein, contains PIN domain); nadA (Quinolinate synthase); BD01_1316 (Ribosomal protein S6); BD01_1317 (Transposase) -> Mixed, incl. Pyridine nucleotide biosynthesis, and Protein of unknown function DUF4932
BD01_1311 (Aspartate oxidase); BD01_1312 (Hypothetical protein); BD01_1313 (Putative nucleic acid-binding protein, contains PIN domain); nadA (Quinolinate synthase); BD01_1316 (Ribosomal protein S6) -> Pyridine nucleotide biosynthesis, and Pae0151-like, PIN domain
taw3-2 (Hypothetical protein); BD01_1300 (Putative nucleic acid-binding protein, contains PIN domain); BD01_1301 (Hypothetical protein); BD01_1302 (Superfamily I DNA and RNA helicase and helicase subunits); BD01_1303 (Hypothetical protein); BD01_1304 (Hypothetical protein) -> Mixed, incl. Methyltransferase TYW3, and DNA helicase activity
BD01_0419 (Putative ATPase (AAA+ superfamily)); BD01_0821 (Putative ATPase (AAA+ superfamily)); BD01_1088 (Putative ATPase (AAA+ superfamily)); BD01_1226 (Putative ATPase (AAA+ superfamily)); BD01_1246 (Putative ATPase (AAA+ superfamily)); BD01_1315 (Putative ATPase (AAA+ superfamily)); BD01_1447 (Putative ATPase (AAA+ superfamily)); BD01_1448 (Putative membrane protein, conserved); BD01_1449 (Hypothetical protein); BD01_1450 (Putative nucleic acid-binding protein, contains PIN domain); BD01_1451 (Hypothetical protein); BD01_1464 (Putative ATPase (AAA+ superfamily)); BD01_1925 (Putative ATPase (AAA+ superfamily)) -> AAA domain, group 14, and AAA domain
BD01_0419 (Putative ATPase (AAA+ superfamily)); BD01_1088 (Putative ATPase (AAA+ superfamily)); BD01_1226 (Putative ATPase (AAA+ superfamily)); BD01_1246 (Putative ATPase (AAA+ superfamily)); BD01_1315 (Putative ATPase (AAA+ superfamily)); BD01_1464 (Putative ATPase (AAA+ superfamily)); BD01_1925 (Putative ATPase (AAA+ superfamily)) -> AAA domain, group 14
BD01_1447 (Putative ATPase (AAA+ superfamily)); BD01_1448 (Putative membrane protein, conserved); BD01_1449 (Hypothetical protein); BD01_1450 (Putative nucleic acid-binding protein, contains PIN domain); BD01_1451 (Hypothetical protein) -> Mixed, incl. AAA domain, and Large family of predicted nucleotide-binding domains
secE (Preprotein translocase subunit Sss1); ftsY (Ribosomal protein L28); BD01_1678 (Signal recognition particle 19 kDa protein); secY (Preprotein translocase subunit SecY); srp54 (Signal recognition particle GTPase) -> Protein targeting to ER
BD01_0385 (Transcriptional regulators); BD01_0819 (Hypothetical protein); BD01_0820 (Putative nucleotidyltransferase); BD01_1645 (Uncharacterized protein conserved in archaea); BD01_1646 (Hypothetical protein); BD01_1677 (Putative transcription regulator); BD01_1858 (Transcriptional regulators); BD01_1859 (Hypothetical protein); BD01_1861 (Transcriptional regulators); BD01_1911 (Transcriptional regulators); BD01_1912 (Putative Ser/Thr protein kinase); BD01_1981 (Hypothetical protein); BD01_1982 (Hypothetical protein); BD01_1983 (Putative hydrolase (metallo-beta-lactamase superfamily)); BD01_2200 (Transcription regulator, PadR-like family); BD01_2201 (Hypothetical protein) -> Mixed, incl. Modulation by Mtb of host immune system, and Protein of unknown function DUF3800
BD01_0385 (Transcriptional regulators); BD01_0819 (Hypothetical protein); BD01_0820 (Putative nucleotidyltransferase); BD01_1677 (Putative transcription regulator); BD01_1858 (Transcriptional regulators); BD01_1859 (Hypothetical protein); BD01_1861 (Transcriptional regulators); BD01_1911 (Transcriptional regulators); BD01_1912 (Putative Ser/Thr protein kinase); BD01_2200 (Transcription regulator, PadR-like family); BD01_2201 (Hypothetical protein) -> Mixed, incl. Modulation by Mtb of host immune system, and Transcription regulator PadR, N-terminal
BD01_0385 (Transcriptional regulators); BD01_0819 (Hypothetical protein); BD01_0820 (Putative nucleotidyltransferase); BD01_1677 (Putative transcription regulator); BD01_1911 (Transcriptional regulators); BD01_1912 (Putative Ser/Thr protein kinase) -> Transcription regulator AsnC/Lrp, ligand binding domain, and Protein phosphorylation
BD01_1645 (Uncharacterized protein conserved in archaea); BD01_1646 (Hypothetical protein); BD01_1981 (Hypothetical protein); BD01_1982 (Hypothetical protein); BD01_1983 (Putative hydrolase (metallo-beta-lactamase superfamily)) -> Mixed, incl. Protein of unknown function DUF3800, and Metallo-beta-lactamase
BD01_0053 (Hypothetical protein); BD01_0054 (L-fucose isomerase-related protein); BD01_0055 (Putative DNA-binding protein containing PIN domain); BD01_2051 (ATP-dependent DNA ligase, eukaryotic ligase III-like protein); BD01_2052 (Hypothetical protein); BD01_2054 (Permeases of the major facilitator superfamily); BD01_2055 (Serine-pyruvate aminotransferase/archaeal aspartate aminotransferase); BD01_2056 (Hypothetical protein) -> Mixed, incl. Microbody, and tRNA 5-leader removal
BD01_0602 (Anaerobic dehydrogenase, typically selenocysteine-containing); BD01_0603 (Uncharacterized protein conserved in archaea); BD01_0605 (Hypothetical protein); BD01_0607 (Hypothetical protein); BD01_0609 (SAM-dependent methyltransferases related to tRNA (uracil-5-)-methyltra); BD01_0610 (Hypothetical protein); BD01_1608 (Hypothetical protein); BD01_1609 (Hypothetical protein); BD01_1610 (Hypothetical protein); BD01_1611 (Putative DNA modification methylase); BD01_1679 (Hypothetical protein); BD01_1680 (tRNA(1-methyladenosine) methyltransferase-related methyltransferase) -> Mixed, incl. tRNA methyltransferase activity, and YjbQ-like superfamily
BD01_0602 (Anaerobic dehydrogenase, typically selenocysteine-containing); BD01_0603 (Uncharacterized protein conserved in archaea); BD01_0605 (Hypothetical protein); BD01_0607 (Hypothetical protein); BD01_0609 (SAM-dependent methyltransferases related to tRNA (uracil-5-)-methyltra); BD01_0610 (Hypothetical protein) -> Mixed, incl. (Uracil-5)-methyltransferase family, and Molybdopterin oxidoreductase, prokaryotic, conserved site
BD01_1608 (Hypothetical protein); BD01_1609 (Hypothetical protein); BD01_1610 (Hypothetical protein); BD01_1611 (Putative DNA modification methylase); BD01_1679 (Hypothetical protein); BD01_1680 (tRNA(1-methyladenosine) methyltransferase-related methyltransferase) -> Mixed, incl. YjbQ-like superfamily, and Methyltransferase complex
BD01_0086 (Na+-driven multidrug efflux pump); BD01_0087 (Na+-driven multidrug efflux pump); BD01_0318 (Hypothetical protein); BD01_0319 (ABC-type multidrug transport system, ATPase component); BD01_0320 (ABC-type transport system involved in multi-copper enzyme maturation, ); BD01_0321 (Uncharacterized protein conserved in archaea); BD01_0322 (Hypothetical protein); BD01_0323 (Putative nucleotidyltransferase); BD01_0324 (Putative archaeal sugar kinase); BD01_0743 (Putative nucleic acid-binding protein, contains PIN domain); BD01_0744 (Hypothetical protein); BD01_0745 (Na+-driven multidrug efflux pump); BD01_0910 (Dihydropteroate synthase-related enzyme); BD01_1005 (ABC-type transport system involved in multi-copper enzyme maturation, ); BD01_1006 (Putative membrane protein); BD01_1007 (ABC transporter ATP-binding protein); BD01_1009 (Hypothetical protein); BD01_1070 (Hypothetical protein); BD01_1071 (Hypothetical protein); BD01_1073 (ABC-type transport system involved in multi-copper enzyme maturation, ); BD01_1074 (ABC-type multidrug transport system, ATPase component); BD01_1075 (Hypothetical protein); BD01_1076 (Putative exonuclease of the beta-lactamase fold involved in RNA proces); BD01_1078 (Ribosomal protein L9); BD01_1079 (Transposase); BD01_1080 (Hypothetical protein); BD01_1267 (SAM-dependent methyltransferase); BD01_1268 (Putative archaeal sugar kinase); BD01_1294 (Hypothetical protein); BD01_1296 (Ribosomal protein S16); BD01_1297 (ABC-type multidrug transport system, permease component); BD01_1298 (Hypothetical protein); BD01_1527 (Triphosphoribosyl-dephospho-CoA synthetase); BD01_1630 (Hypothetical protein); BD01_1631 (Ribosomal protein L17); BD01_1632 (Putative permease); BD01_1663 (Hypothetical protein); BD01_1664 (Hypothetical protein); BD01_1665 (Hypothetical protein); BD01_1666 (Putative transcriptional regulators); BD01_1667 (Ribosomal protein S16); BD01_1668 (ABC-type Na+ efflux pump, permease component); BD01_1974 (Hypothetical protein); BD01_1975 (SAM-dependent methyltransferase); BD01_2039 (Putative GTPase or GTP-binding protein); BD01_2112 (Putative small protein); BD01_2113 (Uncharacterized protein, possibly involved in aromatic compounds catab); BD01_2114 (Putative transcriptional regulators); BD01_2115 (Ribosomal protein S16); BD01_2116 (ABC-type multidrug transport system, permease component); BD01_2117 (Putative transcriptional regulators); BD01_2118 (Permeases of the major facilitator superfamily); BD01_2237 (Putative membrane protein, conserved); BD01_2238 (Hypothetical protein); BD01_2239 (Hypothetical protein); BD01_2240 (Hypothetical protein); BD01_2241 (Ribosomal protein S16) -> Mixed, incl. Glycoside transport, and ABC-type transporter activity
BD01_0086 (Na+-driven multidrug efflux pump); BD01_0087 (Na+-driven multidrug efflux pump); BD01_0318 (Hypothetical protein); BD01_0319 (ABC-type multidrug transport system, ATPase component); BD01_0320 (ABC-type transport system involved in multi-copper enzyme maturation, ); BD01_0321 (Uncharacterized protein conserved in archaea); BD01_0322 (Hypothetical protein); BD01_0323 (Putative nucleotidyltransferase); BD01_0324 (Putative archaeal sugar kinase); BD01_0743 (Putative nucleic acid-binding protein, contains PIN domain); BD01_0744 (Hypothetical protein); BD01_0745 (Na+-driven multidrug efflux pump); BD01_0910 (Dihydropteroate synthase-related enzyme); BD01_1005 (ABC-type transport system involved in multi-copper enzyme maturation, ); BD01_1006 (Putative membrane protein); BD01_1007 (ABC transporter ATP-binding protein); BD01_1009 (Hypothetical protein); BD01_1070 (Hypothetical protein); BD01_1071 (Hypothetical protein); BD01_1073 (ABC-type transport system involved in multi-copper enzyme maturation, ); BD01_1074 (ABC-type multidrug transport system, ATPase component); BD01_1075 (Hypothetical protein); BD01_1076 (Putative exonuclease of the beta-lactamase fold involved in RNA proces); BD01_1078 (Ribosomal protein L9); BD01_1079 (Transposase); BD01_1080 (Hypothetical protein); BD01_1267 (SAM-dependent methyltransferase); BD01_1268 (Putative archaeal sugar kinase); BD01_1294 (Hypothetical protein); BD01_1296 (Ribosomal protein S16); BD01_1297 (ABC-type multidrug transport system, permease component); BD01_1298 (Hypothetical protein); BD01_1527 (Triphosphoribosyl-dephospho-CoA synthetase); BD01_1630 (Hypothetical protein); BD01_1631 (Ribosomal protein L17); BD01_1632 (Putative permease); BD01_1663 (Hypothetical protein); BD01_1664 (Hypothetical protein); BD01_1665 (Hypothetical protein); BD01_1666 (Putative transcriptional regulators); BD01_1667 (Ribosomal protein S16); BD01_1668 (ABC-type Na+ efflux pump, permease component); BD01_1974 (Hypothetical protein); BD01_1975 (SAM-dependent methyltransferase); BD01_2039 (Putative GTPase or GTP-binding protein); BD01_2112 (Putative small protein); BD01_2113 (Uncharacterized protein, possibly involved in aromatic compounds catab); BD01_2114 (Putative transcriptional regulators); BD01_2115 (Ribosomal protein S16); BD01_2116 (ABC-type multidrug transport system, permease component); BD01_2117 (Putative transcriptional regulators); BD01_2118 (Permeases of the major facilitator superfamily) -> Mostly uncharacterized, incl. Glycoside transport, and Xenobiotic transport
BD01_0086 (Na+-driven multidrug efflux pump); BD01_0087 (Na+-driven multidrug efflux pump); BD01_0743 (Putative nucleic acid-binding protein, contains PIN domain); BD01_0744 (Hypothetical protein); BD01_0745 (Na+-driven multidrug efflux pump); BD01_1070 (Hypothetical protein); BD01_1071 (Hypothetical protein); BD01_1073 (ABC-type transport system involved in multi-copper enzyme maturation, ); BD01_1074 (ABC-type multidrug transport system, ATPase component); BD01_1075 (Hypothetical protein); BD01_1076 (Putative exonuclease of the beta-lactamase fold involved in RNA proces); BD01_1078 (Ribosomal protein L9); BD01_1079 (Transposase); BD01_1080 (Hypothetical protein); BD01_1294 (Hypothetical protein); BD01_1296 (Ribosomal protein S16); BD01_1297 (ABC-type multidrug transport system, permease component); BD01_1298 (Hypothetical protein); BD01_1630 (Hypothetical protein); BD01_1631 (Ribosomal protein L17); BD01_1632 (Putative permease); BD01_1663 (Hypothetical protein); BD01_1664 (Hypothetical protein); BD01_1665 (Hypothetical protein); BD01_1666 (Putative transcriptional regulators); BD01_1667 (Ribosomal protein S16); BD01_1668 (ABC-type Na+ efflux pump, permease component); BD01_2039 (Putative GTPase or GTP-binding protein); BD01_2112 (Putative small protein); BD01_2113 (Uncharacterized protein, possibly involved in aromatic compounds catab); BD01_2114 (Putative transcriptional regulators); BD01_2115 (Ribosomal protein S16); BD01_2116 (ABC-type multidrug transport system, permease component); BD01_2117 (Putative transcriptional regulators); BD01_2118 (Permeases of the major facilitator superfamily) -> Mixed, incl. Glycoside transport, and Xenobiotic transport
BD01_0086 (Na+-driven multidrug efflux pump); BD01_0087 (Na+-driven multidrug efflux pump); BD01_0743 (Putative nucleic acid-binding protein, contains PIN domain); BD01_0744 (Hypothetical protein); BD01_0745 (Na+-driven multidrug efflux pump); BD01_1294 (Hypothetical protein); BD01_1296 (Ribosomal protein S16); BD01_1297 (ABC-type multidrug transport system, permease component); BD01_1298 (Hypothetical protein); BD01_1630 (Hypothetical protein); BD01_1631 (Ribosomal protein L17); BD01_1632 (Putative permease); BD01_1663 (Hypothetical protein); BD01_1664 (Hypothetical protein); BD01_1665 (Hypothetical protein); BD01_1666 (Putative transcriptional regulators); BD01_1667 (Ribosomal protein S16); BD01_1668 (ABC-type Na+ efflux pump, permease component); BD01_2112 (Putative small protein); BD01_2113 (Uncharacterized protein, possibly involved in aromatic compounds catab); BD01_2114 (Putative transcriptional regulators); BD01_2115 (Ribosomal protein S16); BD01_2116 (ABC-type multidrug transport system, permease component); BD01_2117 (Putative transcriptional regulators); BD01_2118 (Permeases of the major facilitator superfamily) -> Mixed, incl. Xenobiotic transport, and Glycoside transport
BD01_0086 (Na+-driven multidrug efflux pump); BD01_0087 (Na+-driven multidrug efflux pump); BD01_0743 (Putative nucleic acid-binding protein, contains PIN domain); BD01_0744 (Hypothetical protein); BD01_0745 (Na+-driven multidrug efflux pump); BD01_1294 (Hypothetical protein); BD01_1296 (Ribosomal protein S16); BD01_1297 (ABC-type multidrug transport system, permease component); BD01_1298 (Hypothetical protein); BD01_1630 (Hypothetical protein); BD01_1631 (Ribosomal protein L17); BD01_1632 (Putative permease); BD01_2112 (Putative small protein); BD01_2113 (Uncharacterized protein, possibly involved in aromatic compounds catab); BD01_2114 (Putative transcriptional regulators); BD01_2115 (Ribosomal protein S16); BD01_2116 (ABC-type multidrug transport system, permease component); BD01_2117 (Putative transcriptional regulators); BD01_2118 (Permeases of the major facilitator superfamily) -> Mixed, incl. Xenobiotic transport, and Glycoside transport
BD01_0086 (Na+-driven multidrug efflux pump); BD01_0087 (Na+-driven multidrug efflux pump); BD01_1294 (Hypothetical protein); BD01_1296 (Ribosomal protein S16); BD01_1297 (ABC-type multidrug transport system, permease component); BD01_1298 (Hypothetical protein); BD01_2112 (Putative small protein); BD01_2113 (Uncharacterized protein, possibly involved in aromatic compounds catab); BD01_2114 (Putative transcriptional regulators); BD01_2115 (Ribosomal protein S16); BD01_2116 (ABC-type multidrug transport system, permease component); BD01_2117 (Putative transcriptional regulators); BD01_2118 (Permeases of the major facilitator superfamily) -> Mixed, incl. Xenobiotic transport, and Glycoside transport
BD01_2114 (Putative transcriptional regulators); BD01_2115 (Ribosomal protein S16); BD01_2116 (ABC-type multidrug transport system, permease component); BD01_2117 (Putative transcriptional regulators); BD01_2118 (Permeases of the major facilitator superfamily) -> Mixed, incl. ABC-2 transporter, and IclR helix-turn-helix domain
BD01_1664 (Hypothetical protein); BD01_1665 (Hypothetical protein); BD01_1666 (Putative transcriptional regulators); BD01_1667 (Ribosomal protein S16); BD01_1668 (ABC-type Na+ efflux pump, permease component) -> Mixed, incl. ABC-2 transporter, and Predicted membrane protein (DUF2178)
BD01_1070 (Hypothetical protein); BD01_1071 (Hypothetical protein); BD01_1073 (ABC-type transport system involved in multi-copper enzyme maturation, ); BD01_1074 (ABC-type multidrug transport system, ATPase component); BD01_1075 (Hypothetical protein); BD01_1076 (Putative exonuclease of the beta-lactamase fold involved in RNA proces); BD01_1078 (Ribosomal protein L9); BD01_1079 (Transposase); BD01_1080 (Hypothetical protein); BD01_2039 (Putative GTPase or GTP-binding protein) -> Mixed, incl. AAA ATPase, CDC48 family, and ABC-2 family transporter protein
BD01_1073 (ABC-type transport system involved in multi-copper enzyme maturation, ); BD01_1074 (ABC-type multidrug transport system, ATPase component); BD01_1075 (Hypothetical protein); BD01_1076 (Putative exonuclease of the beta-lactamase fold involved in RNA proces); BD01_2039 (Putative GTPase or GTP-binding protein) -> Mixed, incl. ABC-2 family transporter protein, and Nuclear protein-containing complex
BD01_0318 (Hypothetical protein); BD01_0319 (ABC-type multidrug transport system, ATPase component); BD01_0320 (ABC-type transport system involved in multi-copper enzyme maturation, ); BD01_0321 (Uncharacterized protein conserved in archaea); BD01_0322 (Hypothetical protein); BD01_0323 (Putative nucleotidyltransferase); BD01_0324 (Putative archaeal sugar kinase); BD01_0910 (Dihydropteroate synthase-related enzyme); BD01_1005 (ABC-type transport system involved in multi-copper enzyme maturation, ); BD01_1006 (Putative membrane protein); BD01_1007 (ABC transporter ATP-binding protein); BD01_1009 (Hypothetical protein); BD01_1267 (SAM-dependent methyltransferase); BD01_1268 (Putative archaeal sugar kinase); BD01_1527 (Triphosphoribosyl-dephospho-CoA synthetase); BD01_1974 (Hypothetical protein); BD01_1975 (SAM-dependent methyltransferase) -> Mixed, incl. Beta-ribofuranosylphenol 5-phosphate synthase, and ABC-2 family transporter protein
BD01_0318 (Hypothetical protein); BD01_0319 (ABC-type multidrug transport system, ATPase component); BD01_0320 (ABC-type transport system involved in multi-copper enzyme maturation, ); BD01_0321 (Uncharacterized protein conserved in archaea); BD01_0322 (Hypothetical protein); BD01_0323 (Putative nucleotidyltransferase); BD01_1005 (ABC-type transport system involved in multi-copper enzyme maturation, ); BD01_1006 (Putative membrane protein); BD01_1007 (ABC transporter ATP-binding protein); BD01_1009 (Hypothetical protein) -> Mixed, incl. ABC-2 family transporter protein, and HEPN domain
BD01_0319 (ABC-type multidrug transport system, ATPase component); BD01_0320 (ABC-type transport system involved in multi-copper enzyme maturation, ); BD01_0321 (Uncharacterized protein conserved in archaea); BD01_0322 (Hypothetical protein); BD01_0323 (Putative nucleotidyltransferase) -> Mixed, incl. HEPN domain, and N-glycosylase/DNA lyase
BD01_0324 (Putative archaeal sugar kinase); BD01_0910 (Dihydropteroate synthase-related enzyme); BD01_1267 (SAM-dependent methyltransferase); BD01_1268 (Putative archaeal sugar kinase); BD01_1527 (Triphosphoribosyl-dephospho-CoA synthetase); BD01_1974 (Hypothetical protein); BD01_1975 (SAM-dependent methyltransferase) -> Mixed, incl. Beta-ribofuranosylphenol 5-phosphate synthase, and ubiE/COQ5 methyltransferase family
BD01_2237 (Putative membrane protein, conserved); BD01_2238 (Hypothetical protein); BD01_2239 (Hypothetical protein); BD01_2240 (Hypothetical protein); BD01_2241 (Ribosomal protein S16) -> Mixed, incl. ABC-type transporter activity, and Glycoside transport
BD01_0159 (Hypothetical protein); BD01_0160 (Putative membrane protein, conserved); BD01_0161 (Hypothetical protein); BD01_0162 (ABC transporter ATP-binding protein); BD01_0163 (Hypothetical protein); BD01_0164 (Hypothetical protein) -> Mixed, incl. Predicted permease, and ABC transporter
BD01_0097 (NMD protein affecting ribosome stability and mRNA decay); BD01_0247 (Probable Brix domain-containing ribosomal biogenesis protein); BD01_0271 (tRNA and rRNA cytosine-C5-methylase); nep1 (Hypothetical protein); csl4 (Putative RNA-binding protein (consists of S1 domain and a Zn-ribbon do); BD01_0355 (Ribosomal protein L27); tmcA (Putative P-loop ATPase fused to an acetyltransferase); BD01_0929 (Superfamily II DNA and RNA helicase); BD01_0950 (Putative RNA-binding protein (contains KH domains)); BD01_1387 (Protein involved in ribosomal biogenesis, contains PUA domain); BD01_1732 (Protein implicated in ribosomal biogenesis, Nop56p-like protein); BD01_1789 (Putative GTPase); BD01_2032 (Putative proteins of PilT N-term/Vapc superfamily); rtcA (RNA 3'-terminal phosphate cyclase); rrp42 (RNase PH-related exoribonuclease); rrp41 (RNase PH); rrp4 (RNA-binding protein Rrp4 and related proteins (containing S1 domain an); BD01_2133 (tRNA and rRNA cytosine-C5-methylase) -> Mixed, incl. Preribosome, and RNA degradation
BD01_0175 (Putative membrane protein); BD01_0176 (Hypothetical protein); BD01_0272 (Hypothetical protein); BD01_0273 (Metal-dependent phosphoesterase, putative); BD01_0274 (Saccharopine dehydrogenase-related protein); BD01_0276 (Putative membrane protein, conserved); BD01_0278 (Hypothetical protein); BD01_0279 (Na+/H+ antiporter NhaD-related arsenite permease); BD01_0280 (Universal stress protein UspA-related nucleotide-binding protein); BD01_0484 (Hypothetical protein); BD01_0485 (Permease, auxin efflux carrier protein-like protein); BD01_0486 (Putative nucleic acid-binding protein, contains PIN domain); BD01_0487 (Hypothetical protein); BD01_0488 (Putative drug exporters of the RND superfamily); BD01_0489 (ParR family transcriptional regulator); BD01_0490 (Putative transcriptional regulators); BD01_0491 (Hypothetical protein); BD01_0493 (Hypothetical protein); BD01_0494 (Hypothetical protein); BD01_0495 (Permeases of the major facilitator superfamily); BD01_0496 (Permeases of the major facilitator superfamily); BD01_0497 (roadblock/LC7 family protein); BD01_0498 (Hypothetical protein) -> Mostly uncharacterized, incl. Anion transmembrane transporter activity, and Major facilitator superfamily
nep1 (Hypothetical protein); csl4 (Putative RNA-binding protein (consists of S1 domain and a Zn-ribbon do); tmcA (Putative P-loop ATPase fused to an acetyltransferase); BD01_0950 (Putative RNA-binding protein (contains KH domains)); BD01_1732 (Protein implicated in ribosomal biogenesis, Nop56p-like protein); BD01_2032 (Putative proteins of PilT N-term/Vapc superfamily); rtcA (RNA 3'-terminal phosphate cyclase); rrp42 (RNase PH-related exoribonuclease); rrp41 (RNase PH); rrp4 (RNA-binding protein Rrp4 and related proteins (containing S1 domain an) -> Exosome, and Small-subunit processome
